L-methionine biosynthesis via salvage pathway in Veillonella tobetsuensis

Class: Amino-acid biosynthesis. Proteins placed by automatic annotation (unreviewed entries).

Sub-pathway: L-methionine from S-methyl-5-thio-alpha-D-ribose 1-phosphate
Step 1 of 6: S-methyl-5-thioribose-1-phosphate isomerase (EC 5.3.1.23). Genes: mtnA (PAGU1579_10970, A0A480BDM4)
  5-(methylsulfanyl)-alpha-D-ribose 1-phosphate = 5-(methylsulfanyl)-D-ribulose 1-phosphate [RHEA:19989]
